MapMan bin: Lipid metabolism > lipid droplet-associated activities
Species: Oryza alta
Database: MapMan bin assignment (PLAZA 5.0)
Identifier: 5.9
Parent bin: Lipid metabolism
Child terms with annotated genes: Lipid metabolism > lipid droplet-associated activities > lipid droplet biogenesis factor (SEIPIN) (3); Lipid metabolism > lipid droplet-associated activities > lipid droplet structural protein (OLEOSIN/OLO) (12); Lipid metabolism > lipid droplet-associated activities > peroxygenase (CALEOSIN/CLO/PXG) (17); Lipid metabolism > lipid droplet-associated activities > dehydrogenase (STEROLEOSIN/SLO/HSD) (10); Lipid metabolism > lipid droplet-associated activities > associated factor (LDAP) (4); Lipid metabolism > lipid droplet-associated activities > associated factor (LDIP) (2); Lipid metabolism > lipid droplet-associated activities > associated factor (OBAP) (6)

Lipid metabolism > lipid droplet-associated activities > lipid droplet biogenesis factor (SEIPIN) (3):
GWHGAZTO065625, GWHGAZTO052460, GWHGAZTO013693

Lipid metabolism > lipid droplet-associated activities > lipid droplet structural protein (OLEOSIN/OLO) (12):
GWHGAZTO087304 GWHGAZTO026144 GWHGAZTO076092 GWHGAZTO036337 GWHGAZTO080409 GWHGAZTO056413 GWHGAZTO053959 GWHGAZTO050807 GWHGAZTO004072 GWHGAZTO082860 GWHGAZTO030753 GWHGAZTO097258

Lipid metabolism > lipid droplet-associated activities > peroxygenase (CALEOSIN/CLO/PXG) (17):
- GWHGAZTO020643
- GWHGAZTO072283
- GWHGAZTO020640
- GWHGAZTO080105
- GWHGAZTO020646
- GWHGAZTO072280
- GWHGAZTO086679
- GWHGAZTO072279
- GWHGAZTO037866
- GWHGAZTO080103
- GWHGAZTO030427
- GWHGAZTO001241
- GWHGAZTO020642
- GWHGAZTO086680
- GWHGAZTO030428
- GWHGAZTO022843
- GWHGAZTO037865

Lipid metabolism > lipid droplet-associated activities > dehydrogenase (STEROLEOSIN/SLO/HSD) (10):
- GWHGAZTO012073
- GWHGAZTO014907
- GWHGAZTO018632
- GWHGAZTO027559
- GWHGAZTO064092
- GWHGAZTO066759
- GWHGAZTO070243
- GWHGAZTO077418
- GWHGAZTO078943
- GWHGAZTO078944

Lipid metabolism > lipid droplet-associated activities > associated factor (LDAP) (4):
GWHGAZTO032784 GWHGAZTO081148 GWHGAZTO081819 GWHGAZTO093006

Lipid metabolism > lipid droplet-associated activities > associated factor (LDIP) (2):
GWHGAZTO048559, GWHGAZTO097642

Lipid metabolism > lipid droplet-associated activities > associated factor (OBAP) (6):
- GWHGAZTO004859
- GWHGAZTO005054
- GWHGAZTO036253
- GWHGAZTO057196
- GWHGAZTO057377
- GWHGAZTO085168
